A KEGG organism pathway
Organism: Macrosteles quadrilineatus (aster leafhopper) (Eukaryotes > Animals > Insects > other Insecta)
The steps and any description are KEGG's general ones. This genome's genes are matched to them by orthology.

Reaction sequence 1
1) (Glc)3 (GlcNAc)2 (Man)9 (Asn)1 => (Glc)2 (GlcNAc)2 (Man)9 (Asn)1. H2O + G00009 <=> beta-D-Glucose + G00171 (R05979, EC 3.2.1.106). Catalysed by mannosyl-oligosaccharide glucosidase: GCS1 (128986001).
2) (Glc)2 (GlcNAc)2 (Man)9 (Asn)1 => (Glc)1 (GlcNAc)2 (Man)9 (Asn)1. H2O + G00171 <=> D-Glucose + G00010 (R05980, EC 3.2.1.207). Catalysed by mannosyl-oligosaccharide alpha-1,3-glucosidase: 128981953, 129001130.
3) (Glc)1 (GlcNAc)2 (Man)9 (Asn)1 => (GlcNAc)2 (Man)9 (Asn)1. H2O + G00010 <=> D-Glucose + G00011 (R05981, EC 3.2.1.207). Catalysed by mannosyl-oligosaccharide alpha-1,3-glucosidase: 128981953, 129001130.
4) (GlcNAc)2 (Man)9 (Asn)1 => (GlcNAc)2 (Man)8 (Asn)1. H2O + G00011 <=> D-Mannose + G10694 (R06722, EC 3.2.1.209). Catalysed by endoplasmic reticulum Man9GlcNAc2 1,2-alpha-mannosidase: 128994277, 128994294.
5) (GlcNAc)2 (Man)8 (Asn)1 => (GlcNAc)2 (Man)5 (Asn)1. G10694 + 3 H2O <=> G00012 + 3 D-Mannose (R12479, EC 3.2.1.113). Catalysed by mannosyl-oligosaccharide alpha-1,2-mannosidase: 128982721, 128986589.

Reaction sequence 2 (genes listed for only part of it)
1) Dolichyl phosphate => N-Acetyl-D-glucosaminyldiphosphodolichol. Reaction R05969. No gene is listed for this step.
2) N-Acetyl-D-glucosaminyldiphosphodolichol => N,N'-Chitobiosyldiphosphodolichol. Reaction R05970. No gene is listed for this step.
3) N,N'-Chitobiosyldiphosphodolichol => (GlcNAc)2 (Man)1 (PP-Dol)1. GDP-D-mannose + N,N'-Chitobiosyldiphosphodolichol <=> GDP + G00003 (R05972, EC 2.4.1.142). Catalysed by beta-1,4-mannosyltransferase: Alg1 (129001975).
4) (GlcNAc)2 (Man)1 (PP-Dol)1 => (GlcNAc)2 (Man)2 (PP-Dol)1. GDP-D-mannose + G00003 <=> GDP + G00004 (R05973, EC 2.4.1.132). Catalysed by alpha-1,3/alpha-1,6-mannosyltransferase: Alg2 (128993451).
5) (GlcNAc)2 (Man)2 (PP-Dol)1 => (GlcNAc)2 (Man)3 (PP-Dol)1. GDP-D-mannose + G00004 <=> GDP + G00005 (R06238, EC 2.4.1.257). Catalysed by alpha-1,3/alpha-1,6-mannosyltransferase: Alg2.
6) (GlcNAc)2 (Man)3 (PP-Dol)1 => (GlcNAc)2 (Man)4 (PP-Dol)1. G00005 + GDP-D-mannose <=> G10526 + GDP (R06127, EC 2.4.1.131). Catalysed by alpha-1,2-mannosyltransferase: 128994719, 128994892.
7) (GlcNAc)2 (Man)4 (PP-Dol)1 => (GlcNAc)2 (Man)5 (PP-Dol)1. G10526 + GDP-D-mannose <=> G00006 + GDP (R06128, EC 2.4.1.131). Catalysed by alpha-1,2-mannosyltransferase: 128994719, 128994892.
8) (GlcNAc)2 (Man)5 (PP-Dol)1 => (GlcNAc)2 (Man)6 (PP-Dol)1. Dolichyl phosphate D-mannose + G00006 <=> Dolichyl phosphate + G10595 (R06258, EC 2.4.1.258). Catalysed by alpha-1,3-mannosyltransferase: 128995053, 128995161.
9) (GlcNAc)2 (Man)6 (PP-Dol)1 => (GlcNAc)2 (Man)7 (PP-Dol)1. Dolichyl phosphate D-mannose + G10595 <=> Dolichyl phosphate + G10596 (R06259, EC 2.4.1.259). Catalysed by alpha-1,2-mannosyltransferase: Alg9 (128992425).
10) (GlcNAc)2 (Man)7 (PP-Dol)1 => (GlcNAc)2 (Man)8 (PP-Dol)1. Dolichyl phosphate D-mannose + G10596 <=> Dolichyl phosphate + G10597 (R06260, EC 2.4.1.260). Catalysed by alpha-1,6-mannosyltransferase: 128982846, 128983058.
11) (GlcNAc)2 (Man)8 (PP-Dol)1 => (GlcNAc)2 (Man)9 (PP-Dol)1. Dolichyl phosphate D-mannose + G10597 <=> Dolichyl phosphate + G00007 (R06261, EC 2.4.1.261). Catalysed by alpha-1,2-mannosyltransferase: Alg9.
12) From the substrate of step 1: Dolichyl phosphate => Dolichyl beta-D-glucosyl phosphate. UDP-glucose + Dolichyl phosphate <=> UDP + Dolichyl beta-D-glucosyl phosphate (R01005, EC 2.4.1.117). Catalysed by dolichyl-phosphate beta-glucosyltransferase: 128989696, 128990528, 129005119.
13) Dolichyl beta-D-glucosyl phosphate + (GlcNAc)2 (Man)9 (PP-Dol)1 => (Glc)1 (GlcNAc)2 (Man)9 (PP-Dol)1. Dolichyl D-glucosyl phosphate + G00007 <=> Dolichyl phosphate + G10598 (R06262, EC 2.4.1.267). Catalysed by alpha-1,3-glucosyltransferase: gny (128993340).
14) (Glc)1 (GlcNAc)2 (Man)9 (PP-Dol)1 => (Glc)2 (GlcNAc)2 (Man)9 (PP-Dol)1. Dolichyl D-glucosyl phosphate + G10598 <=> Dolichyl phosphate + G10599 (R06263, EC 2.4.1.265). Catalysed by alpha-1,3-glucosyltransferase: 128981987, 128985555.
15) (Glc)2 (GlcNAc)2 (Man)9 (PP-Dol)1 => (Glc)3 (GlcNAc)2 (Man)9 (PP-Dol)1. Dolichyl D-glucosyl phosphate + G10599 <=> Dolichyl phosphate + G00008 (R06264, EC 2.4.1.256). Catalysed by alpha-1,2-glucosyltransferase: Alg10 (128993990).

Further reactions
- (GlcNAc)3 (Man)5 (Asn)1 => (GlcNAc)3 (Man)3 (Asn)1. G00013 + 2 H2O <=> G00014 + 2 alpha-D-Mannose (R05984, EC 3.2.1.114). Catalysed by alpha-mannosidase II: alpha-Man-IIa (128986337).
- (GlcNAc)3 (Man)3 (Asn)1 => (GlcNAc)4 (Man)3 (Asn)1. UDP-N-acetyl-D-glucosamine + G00014 <=> UDP + G00015 (R05985, EC 2.4.1.143). Catalysed by alpha-1,6-mannosyl-glycoprotein beta-1,2-N-acetylglucosaminyltransferase: 128985063, Mgat2 (128985087).
- (GlcNAc)4 (Man)3 (Asn)1 => (GlcNAc)5 (Man)3 (Asn)1. UDP-N-acetyl-D-glucosamine + G00015 <=> UDP + G00020 (R05987, EC 2.4.1.145). Catalysed by alpha-1,3-mannosylglycoprotein beta-1,4-N-acetylglucosaminyltransferase A/B: 128994241, 128994852.
- (GlcNAc)4 (Man)3 (Asn)1 => Core fucose. GDP-L-fucose + G00015 <=> GDP + Core fucose (R05988, EC 2.4.1.68). Catalysed by glycoprotein 6-alpha-L-fucosyltransferase: FucT6 (128986169).
- (Glc)3 (GlcNAc)2 (Man)9 (PP-Dol)1 + Protein asparagine => Dolichyl diphosphate + (Glc)3 (GlcNAc)2 (Man)9 (Asn)1. Protein asparagine + G00008 <=> Dolichyl diphosphate + G00009 (R05976, EC 2.4.99.18). Catalysed by dolichyl-diphosphooligosaccharide---protein glycosyltransferase: Stt3B (128983699), Stt3A (128993587); dolichyl-diphosphooligosaccharide---protein glycosyltransferase subunit 1 (ribophorin I): 128997885; dolichyl-diphosphooligosaccharide---protein glycosyltransferase subunit 2 (ribophorin II): 128988572, 128989723; dolichyl-diphosphooligosaccharide---protein glycosyltransferase subunit DAD1/OST2: 128996782, 128996876; dolichyl-diphosphooligosaccharide---protein glycosyltransferase subunit DDOST/WBP1: 129002119, 129002445; dolichyl-diphosphooligosaccharide---protein glycosyltransferase subunit MAGT1/TUSC3: Ostgamma (128988621); oligosaccharyltransferase complex subunit OSTC: 128999397; transmembrane protein 258: kud (128994002); dolichyl-diphosphooligosaccharide--protein glycosyltransferase subunit KCP2: 128996904, 128996986.
- Dolichol => Dolichyl phosphate. CTP + Dolichol <=> CDP + Dolichyl phosphate (R01018, EC 2.7.1.108). Catalysed by dolichol kinase: 129002936, 129004306.
- GDP-mannose + Dolichyl phosphate => Dolichyl phosphate D-mannose. GDP-mannose + Dolichyl phosphate <=> GDP + Dolichyl phosphate D-mannose (R01009, EC 2.4.1.83). Catalysed by dolichol-phosphate mannosyltransferase: Dpm1 (128994054); dolichol-phosphate mannosyltransferase subunit 3: 128995384, 129004910.
- (GlcNAc)2 (Man)5 (Asn)1 => (GlcNAc)3 (Man)5 (Asn)1. UDP-N-acetyl-D-glucosamine + G00012 <=> UDP + G00013 (R05983, EC 2.4.1.101). Catalysed by alpha-1,3-mannosyl-glycoprotein beta-1,2-N-acetylglucosaminyltransferase: 128982213, 128989916, 128997855.
- Dolichyl diphosphate => Dolichyl phosphate. Dolichyl diphosphate + H2O <=> Dolichyl phosphate + Orthophosphate (R01004, EC 3.6.1.43). Catalysed by dolichyldiphosphatase: 129000227, 129000919.
- Polyprenol => Dolichol. Dolichol + NADP+ <=> Polyprenol + NADPH + H+ (R12299, EC 1.3.1.94). Catalysed by 3-oxo-5-alpha-steroid 4-dehydrogenase 3 / polyprenol reductase: 128990991.
- ditrans,polycis-Polyprenal => Dolichal. Dolichal + NADP+ <=> ditrans,polycis-Polyprenal + NADPH + H+ (R13444, EC 1.3.1.94). Catalysed by 3-oxo-5-alpha-steroid 4-dehydrogenase 3 / polyprenol reductase: 128990991.

Interactions and regulation (reference wiring, genes placed by orthology)
- 128994277 [MAN1B]/128994294 [MAN1B] is linked to 128982721 [MAN1A_C]/128986589 [MAN1A_C] (relation type not given).
- 128982721 [MAN1A_C]/128986589 [MAN1A_C] is linked to 128982213 [MGAT1]/128989916 [MGAT1]/128997855 [MGAT1] (relation type not given).

The pathway described above: N-Glycan biosynthesis - Macrosteles quadrilineatus (aster leafhopper)
KEGG pathway mqu00510
Class: Metabolism > Glycan biosynthesis and metabolism

Modules complete in this genome
- N-glycosylation by oligosaccharyltransferase (M00072)
- N-glycan precursor trimming (M00073)
